One subsystem of Gut microbiome atlas model msp_0721, a genome-scale metabolic model of unclassified Bacteroides (metagenomic species pangenome msp_0721): 17 reactions.
The model file names no subsystems; reactions are grouped by the subsystem or pathway that their identifiers have in BiGG, VMH, KEGG or MetaCyc, so a group may be only a fragment of its pathway.

1. ATP:D-ribose 5-phosphotransferase, EC 2.7.1.15
   ATP + D-Ribose -> ADP + ribose-5-phosphate  (cytosol)

2. ATP:D-ribose-5-phosphate pyrophosphotransferase, EC 2.7.6.1
   ATP + ribose-5-phosphate -> AMP + PRPP  (cytosol)

3. D-Ribose-5-phosphate ketol-isomerase, EC 5.3.1.6
   ribose-5-phosphate <-> D-Ribulose5-phosphate  (cytosol)

4. 6-Phospho-D-gluconate:NADP+ 2-oxidoreductase (decarboxylating), EC 1.1.1.44
   NADP + 6-Phospho-D-gluconate <-> NADPH + CO2 + D-Ribulose5-phosphate  (cytosol)

5. D-Ribulose-5-phosphate 3-epimerase, EC 5.1.3.1
   D-Ribulose5-phosphate <-> D-Xylulose5-phosphate  (cytosol)

6. D-arabino-3-Hexulose 6-phosphate formaldehyde-lyase, EC 4.1.2.-
   Formaldehyde + D-Ribulose5-phosphate -> D-arabino-6-Phospho-hex-3-ulose  (cytosol)

7. D-Ribose 1,5-phosphomutase, EC 5.4.2.2, 5.4.2.7
   Ribose 1-phosphate <-> ribose-5-phosphate  (cytosol)

8. 2-Deoxy-D-ribose-5-phosphate acetaldehyde-lyase, EC 4.1.2.4
   deoxyribose-5-phosphate <-> Acetaldehyde + Glyceraldehyde3-phosphate  (cytosol)

9. Sedoheptulose-7-phosphate:D-glyceraldehyde-3-phosphate, EC 2.2.1.1
   Glyceraldehyde3-phosphate + Sedoheptulose7-phosphate -> ribose-5-phosphate + D-Xylulose5-phosphate  (cytosol)

10. Sedoheptulose-7-phosphate:D-glyceraldehyde-3-phosphate, EC 2.2.1.2
   Glyceraldehyde3-phosphate + Sedoheptulose7-phosphate <-> D-fructose-6-phosphate + D-Erythrose4-phosphate  (cytosol)

11. 2-dehydro-3-deoxy-D-gluconate-6-phosphate, EC 4.1.2.14
   2-Keto-3-deoxy-6-phosphogluconate <-> Pyruvate + Glyceraldehyde3-phosphate  (cytosol)

12. beta-D-Glucose:NAD+ 1-oxoreductase, EC 1.1.1.47
   NAD + beta-D-Glucose <-> NADH + H+ + Gluconolactone  (cytosol)

13. beta-D-Glucose:NADP+ 1-oxoreductase, EC 1.1.1.47
   NADP + beta-D-Glucose <-> NADPH + H+ + Gluconolactone  (cytosol)

14. ATP:2-dehydro-3-deoxy-D-gluconate 6-phosphotransferase, EC 2.7.1.45
   ATP + 2-keto-3-deoxygluconate -> ADP + 2-Keto-3-deoxy-6-phosphogluconate  (cytosol)

15. beta-D-Glucose-6-phosphate:NADP+ 1-oxoreductase, EC 1.1.1.49
   NADP + beta-D-Glucose 6-phosphate <-> NADPH + H+ + 6-phospho-D-glucono-1-5-lactone  (cytosol)

16. 6-Phospho-D-glucono-1,5-lactone lactonohydrolase, EC 3.1.1.31
   H2O + 6-phospho-D-glucono-1-5-lactone -> H+ + 6-Phospho-D-gluconate  (cytosol)

17. Deoxyribokinase, EC 2.7.1.15
   ADP + deoxyribose-5-phosphate <-> ATP + Thyminose  (cytosol)

Subsystem: Pentose phosphate pathway